Organism: Meleagris gallopavo. Proteins placed by automatic annotation (unreviewed entries).

Sub-pathway: L-cysteine from L-homocysteine and L-serine
Step 1 of 2: cystathionine beta-synthase (EC 4.2.1.22). Genes: LOC100551038 (G1NP20)
  L-homocysteine + L-serine = L,L-cystathionine + H2O [RHEA:10112]
Step 2 of 2: cystathionine gamma-lyase (EC 4.4.1.1); homocysteine desulfhydrase (EC 4.4.1.2). Genes: CTH (G1NHP8)
  L,L-cystathionine + H2O = 2-oxobutanoate + L-cysteine + NH4(+) [RHEA:14005]
  L-homocysteine + H2O = 2-oxobutanoate + hydrogen sulfide + NH4(+) + H(+) [RHEA:14501]
  L-cysteine + H2O = hydrogen sulfide + pyruvate + NH4(+) + H(+) [RHEA:24931]
  L-homoserine = 2-oxobutanoate + NH4(+) [RHEA:24923]
  L-selenocystathionine + H2O = L-selenocysteine + 2-oxobutanoate + NH4(+) [RHEA:31151]
Step 2 of 2: cystathionine gamma-lyase (EC 4.4.1.1); homocysteine desulfhydrase (EC 4.4.1.2). Genes: CTH (A0A803Y661)
  L,L-cystathionine + H2O = 2-oxobutanoate + L-cysteine + NH4(+) [RHEA:14005]
  L-homoserine = 2-oxobutanoate + NH4(+) [RHEA:24923]
  L-homocysteine + H2O = 2-oxobutanoate + hydrogen sulfide + NH4(+) + H(+) [RHEA:14501]
  L-cysteine + H2O = hydrogen sulfide + pyruvate + NH4(+) + H(+) [RHEA:24931]
  L-selenocystathionine + H2O = L-selenocysteine + 2-oxobutanoate + NH4(+) [RHEA:31151]
Step 2 of 2: cystathionine gamma-lyase (EC 4.4.1.1); homocysteine desulfhydrase (EC 4.4.1.2). Genes: CTH (A0A803XYG4)
  L,L-cystathionine + H2O = 2-oxobutanoate + L-cysteine + NH4(+) [RHEA:14005]
  L-homoserine = 2-oxobutanoate + NH4(+) [RHEA:24923]
  L-cysteine + H2O = hydrogen sulfide + pyruvate + NH4(+) + H(+) [RHEA:24931]
  L-homocysteine + H2O = 2-oxobutanoate + hydrogen sulfide + NH4(+) + H(+) [RHEA:14501]
  L-selenocystathionine + H2O = L-selenocysteine + 2-oxobutanoate + NH4(+) [RHEA:31151]

Pathway: L-cysteine biosynthesis (amino-acid biosynthesis) in Meleagris gallopavo.
